A KEGG organism pathway
Organism: Candidatus Reidiella endopervernicosa (Prokaryotes > Bacteria > other Gammaproteobacteria > Reidiella)
The steps and any description are KEGG's general ones. This genome's genes are matched to them by orthology.

Genes:
* HUE57_09480: NADH-quinone oxidoreductase subunit
* HUE57_09485: NADH-quinone oxidoreductase subunit
* HUE57_09490: NADH-quinone oxidoreductase subunit

The pathway described above: Oxidative phosphorylation - Candidatus Reidiella endopervernicosa
KEGG pathway rev00190
Class: Metabolism > Energy metabolism

Modules complete in this genome:
* Cytochrome c oxidase, cbb3-type (M00156)
* NADH:quinone oxidoreductase, prokaryotes (M00144)
* Succinate dehydrogenase, prokaryotes (M00149)
* Cytochrome bc1 complex respiratory unit (M00151)
* F-type ATPase, prokaryotes and chloroplasts (M00157)
